One subsystem of phaeogem Pelvetia canaliculata, a genome-scale metabolic model of Pelvetia canaliculata: 10 reactions and 16 genes.

1. Cycloeucalenol lyase (cyclopropane-decyclizing)
   cycloeucalenol => obtusifoliol  (cytosol)
   Genes: (P_canaliculata_contig10475_656_1) or (P_canaliculata_contig7459_21056_1)

2. sterol,NADPH:oxygen oxidoreductase (14-methyl cleaving)
   obtusifoliol + 3 dioxygen + 3 a reduced [NADPH-hemoprotein reductase] => 4α-methyl-5α-ergosta-8,14,24(28)-trien-3β-ol + formate + 4 H2O + 3 an oxidized [NADPH-hemoprotein reductase] + H+  (cytosol)
   Genes: (P_canaliculata_contig5488_18453_1) or (P_canaliculata_contig19_9584_1) or (P_canaliculata_contig5488_18453_1 and P_canaliculata_contig19_9584_1)

3. 4α-methyl-5α-ergosta-8,14,24(28)-trien-3β-ol Δ14 reductase
   4α-methyl-5α-ergosta-8,14,24(28)-trien-3β-ol + NADPH + H+ => 4α-methylfecosterol + NADP+  (cytosol)
   Genes: (P_canaliculata_contig22581_11041_1) or (P_canaliculata_contig891_22777_1) or (P_canaliculata_contig2268_11065_1)

4. RXN-22206
   isoavenasterol + 2 a ferrocytochrome b5 + dioxygen + 2 H+ => 5-dehydroisoavenasterol + 2 a ferricytochrome b5 + 2 H2O  (cytosol)
   Genes: (P_canaliculata_contig70149_20502_1) or (P_canaliculata_contig2878_13124_1)

5. RXN-22198
   5-dehydroisoavenasterol + NADPH + H+ => fucosterol + NADP+  (cytosol)
   Genes: (P_canaliculata_contig1021_327_1 and P_canaliculata_contig4512_16850_1) or (P_canaliculata_contig4512_16850_1) or (P_canaliculata_contig37737_15316_1) or (P_canaliculata_contig1021_327_1)

6. RXN-22196
   fucosterol + NADPH + H+ => clionasterol + NADP+  (cytosol)
   Genes: (P_canaliculata_contig2268_11065_1) or (P_canaliculata_contig58_18899_1)

7. rxn07312
   S-adenosyl-L-methionine + cycloartenol => H+ + S-adenosyl-L-homocysteine + 24-methylenecycloartanol  (cytosol)
   Genes: (P_canaliculata_contig20338_10208_1) or (P_canaliculata_contig14928_6216_1) or (P_canaliculata_contig12_2580_1)

8. C-5 sterol desaturase
   episterol + dioxygen + 2 a ferrocytochrome b5 + 2 H+ => ergosta-5,7,24(28)-trien-3β-ol + 2 H2O + 2 a ferricytochrome b5  (cytosol)
   Genes: (P_canaliculata_contig70149_20502_1) or (P_canaliculata_contig2878_13124_1)

9. RXN-707
   ergosta-5,7,24(28)-trien-3β-ol + NADPH + H+ => chalinasterol + NADP+  (cytosol)
   Genes: (P_canaliculata_contig1021_327_1 and P_canaliculata_contig4512_16850_1) or (P_canaliculata_contig4512_16850_1) or (P_canaliculata_contig37737_15316_1) or (P_canaliculata_contig1021_327_1)

10. RXN-22207
   chalinasterol + NADPH + H+ => NADP+ + 24-epi-campesterol  (cytosol)
   Genes: (P_canaliculata_contig2268_11065_1) or (P_canaliculata_contig58_18899_1)

Subsystem: 24-epi-campesterol, fucosterol, and clionasterol biosynthesis (diatoms)